Hexose metabolism in Caulobacter zeae

Class: Carbohydrate metabolism. Proteins placed by automatic annotation (unreviewed entries).

Member: aldose 1-epimerase (EC 5.1.3.3). Genes: SGCZBJ_21035 (A0A2N5D4Z0)
  alpha-D-glucose = beta-D-glucose [RHEA:10264]
